# Enzyme classification > EC_2 transferases

Organism: Acer truncatum
Source: MapMan bin assignment (PLAZA 5.0)

Enzyme classification > EC_2 transferases > EC_2.1 transferase transferring one-carbon group (59):
- Atru.chr1.1821
- Atru.chr1.3555
- Atru.chr10.1772
- Atru.chr11.879
- Atru.chr11.884
- Atru.chr12.1411
- Atru.chr12.167
- Atru.chr12.227
- Atru.chr12.229
- Atru.chr12.230
- Atru.chr12.231
- Atru.chr12.662
- Atru.chr13.1574
- Atru.chr13.803
- Atru.chr2.1451
- Atru.chr3.635
- Atru.chr3.636
- Atru.chr3.637
- Atru.chr3.639
- Atru.chr3.641
- Atru.chr3.643
- Atru.chr3.645
- Atru.chr3.683
- Atru.chr3.685
- Atru.chr3.687
- Atru.chr3.689
- Atru.chr3.691
- Atru.chr3.854
- Atru.chr5.1251
- Atru.chr5.1491
- Atru.chr5.3468
- Atru.chr5.779
- Atru.chr5.781_Atru.chr5.782
- Atru.chr5.783
- Atru.chr5.784_Atru.chr5.785
- Atru.chr6.1659
- Atru.chr6.1838
- Atru.chr6.1839
- Atru.chr6.2694
- Atru.chr6.2849
- Atru.chr6.2852
- Atru.chr6.2853
- Atru.chr6.2854
- Atru.chr6.3020
- Atru.chr6.3021
- Atru.chr6.3024
- Atru.chr6.3025
- Atru.chr6.3026
- Atru.chr6.3028
- Atru.chr6.3030
- Atru.chr6.3031
- Atru.chr6.3032
- Atru.chr8.1800
- Atru.chr8.1801
- Atru.chr8.531
- Atru.chr9.1218
- Atru.chr9.1838
- Atru.chr9.1839
- Atru.chr9.1841

Enzyme classification > EC_2 transferases > EC_2.2 transferase transferring aldehyde or ketonic group (2):
- Atru.chr9.1379_Atru.chr9.1380
- Atru.chr9.1382

Enzyme classification > EC_2 transferases > EC_2.3 acyltransferase (42):
Atru.chr4.1447 Atru.chr2.1291 Atru.chr7.1678 Atru.chr3.3147 Atru.chr3.295 Atru.chr2.1292 Atru.chr4.1445 Atru.chr2.802 Atru.chr2.2449 Atru.chr4.255 Atru.chr6.2126 Atru.chr4.251 Atru.chr3.2786 Atru.chr11.910 Atru.chr1.2926 Atru.chr3.4103 Atru.chr7.1290 Atru.chr1.1911 Atru.chr2.1310 Atru.chr13.856 Atru.chr5.876 Atru.chr3.4085 Atru.chr3.296 Atru.chr1.3051 Atru.chr3.2791
Atru.chr13.416 Atru.chr4.815 Atru.chr4.1227 Atru.chr3.369 Atru.chr2.1073 Atru.chr4.816 Atru.chr7.2352 Atru.chr5.2466 Atru.chr9.1213 Atru.chr5.3075 Atru.chr3.370 Atru.chr2.870 Atru.chr1.1909 Atru.chr7.2231 Atru.chr11.2493 Atru.chr5.3074 Atru.chr9.1232

Enzyme classification > EC_2 transferases > EC_2.4 glycosyltransferase (153):
Atru.chr2.1600, Atru.chr11.1811, Atru.chr5.637, Atru.chr6.3502, Atru.chr2.3522, Atru.chr4.1544, Atru.chr5.2520, Atru.chr3.2522, Atru.chr2.3518, Atru.chr3.1224, Atru.chr11.868, Atru.chr2.1501, Atru.chr4.1487, Atru.chr12.1540, Atru.chr10.1881, Atru.chr2.2386, Atru.chr3.1396, Atru.chr12.276, Atru.chr3.4136, Atru.chr5.185, Atru.chr3.1393, Atru.chr3.1708, Atru.chr11.1411, Atru.chr10.251, Atru.chr12.273,
Atru.chr8.2217, Atru.chr9.2438, Atru.chr11.2, Atru.chr4.1546, Atru.chr11.1, Atru.chr6.1588, Atru.chr1.3481, Atru.chr5.2224, Atru.chr12.1294, Atru.chr13.1147, Atru.chr3.2528, Atru.chr11.1812, Atru.chr8.1825, Atru.chr13.735, Atru.chr1.1915, Atru.chr1.1370, Atru.chr1.1024, Atru.chr7.1556, Atru.chr5.2526, Atru.chr13.1163, Atru.chr2.1601, Atru.chr2.1491, Atru.chr3.1394, Atru.chr13.1189, Atru.chr9.417,
Atru.chr13.734, Atru.chr3.1409, Atru.chr9.1792, Atru.chr7.687_Atru.chr7.697, Atru.chr1.1788, Atru.chr9.2025, Atru.chr4.1145, Atru.chr13.1160, Atru.chr10.537, Atru.chr2.3517, Atru.chr13.1157_Atru.chr13.1155, Atru.chr11.2005, Atru.chr6.1168, Atru.chr4.1543, Atru.chr3.1405, Atru.chr3.846, Atru.chr3.519, Atru.chr5.638, Atru.chr3.1369, Atru.chr9.964, Atru.chr9.2027, Atru.chr4.1539, Atru.chr6.1507, Atru.chr7.706, Atru.chr4.1392,
Atru.chr12.275, Atru.chr10.488, Atru.chr7.641, Atru.chr11.1999, Atru.chr10.2195, Atru.chr8.973, Atru.chr10.253, Atru.chr8.1007, Atru.chr3.520, Atru.chr3.1083, Atru.chr7.1415, Atru.chr5.636, Atru.chr11.1958, Atru.chr5.2629, Atru.chr9.963, Atru.chr6.1788, Atru.chr11.782, Atru.chr13.1152, Atru.chr3.1370, Atru.chr8.1830, Atru.chr8.1006, Atru.chr4.1434, Atru.chr6.1584, Atru.chr6.3109, Atru.chr7.683,
Atru.chr1.130, Atru.chr10.250, Atru.chr7.709, Atru.chr2.3523, Atru.chr3.244, Atru.chr11.747, Atru.chr5.635, Atru.chr6.2361, Atru.chr7.705, Atru.chr1.3475, Atru.chr10.1044, Atru.chr8.1359, Atru.chr13.737, Atru.chr13.1161, Atru.chr10.1097, Atru.chr8.1824, Atru.chr6.1623, Atru.chr4.1393, Atru.chr4.1144, Atru.chr10.1566, Atru.chr2.3515, Atru.chr11.2678, Atru.chr7.522, Atru.chr13.533, Atru.chr3.1783,
Atru.chr3.3554, Atru.chr10.2150, Atru.chr6.2734, Atru.chr2.708, Atru.chr3.1923, Atru.chr10.533, Atru.chr13.1756, Atru.chr12.1575, Atru.chr7.540, Atru.chr2.878, Atru.chr3.1232, Atru.chr9.461, Atru.chr13.736, Atru.chr11.1540, Atru.chr2.3147, Atru.chr2.711, Atru.chr4.1436, Atru.chr4.1486, Atru.chr10.1948, Atru.chr8.2219, Atru.chr4.1520, Atru.chr2.3520, Atru.chr10.1449, Atru.chr6.1533, Atru.chr12.1584,
Atru.chr9.2415, Atru.chr1.3794, Atru.chr3.1223

Enzyme classification > EC_2 transferases > EC_2.5 transferase transferring alkyl or aryl group, other than methyl group (14):
- Atru.chr12.1662
- Atru.chr4.1010
- Atru.chr5.1211
- Atru.chr3.3360
- Atru.chr2.713
- Atru.chr3.3359
- Atru.chr5.515
- Atru.chr9.2440_Atru.chr9.2441
- Atru.chr2.1566
- Atru.chr4.1009
- Atru.chr1.143
- Atru.chr4.2602
- Atru.chr2.2244
- Atru.chr4.2603

Enzyme classification > EC_2 transferases > EC_2.6 transferase transferring nitrogenous group (1):
Atru.chr2.3460

Enzyme classification > EC_2 transferases > EC_2.7 transferase transferring phosphorus-containing group (210):
Atru.chr4.1121, Atru.chr8.2467, Atru.chr3.2454, Atru.chr4.928, Atru.chr12.1403, Atru.chr13.767, Atru.chr9.1509, Atru.chr6.3218, Atru.chr10.1594, Atru.chr10.146, Atru.chr3.2460, Atru.chr7.262, Atru.chr12.948, Atru.chr2.1297, Atru.chr3.2461, Atru.chr2.174, Atru.chr1.1005, Atru.chr6.1053, Atru.chr9.1301, Atru.chr10.221, Atru.chr12.607, Atru.chr12.1203, Atru.chr10.2114, Atru.chr1.2834, Atru.chr1.2833,
Atru.chr11.1013, Atru.chr8.2593, Atru.chr11.2295, Atru.chr4.2330, Atru.chr13.433, Atru.chr12.215, Atru.chr6.3099, Atru.chr10.1540, Atru.chr9.864, Atru.chr9.1032, Atru.chr12.2012, Atru.chr3.2380, Atru.chr4.2860, Atru.chr3.3415, Atru.chr13.765, Atru.chr3.3342, Atru.chr7.1865, Atru.chr6.1572, Atru.chr8.2550, Atru.chr6.49, Atru.chr2.2421, Atru.chr3.903, Atru.chr11.158, Atru.chr5.980, Atru.chr2.2554,
Atru.ctg24.18, Atru.chr1.2000, Atru.chr11.637, Atru.chr6.640, Atru.chr11.628, Atru.chr2.1916, Atru.chr13.1730, Atru.chr2.3065, Atru.chr1.4183, Atru.chr9.2335, Atru.chr9.1697, Atru.chr3.3482, Atru.chr5.2669, Atru.chr13.699, Atru.chr2.3692, Atru.chr1.4139, Atru.chr3.3631, Atru.chr10.878, Atru.chr5.3464, Atru.chr10.1871, Atru.chr11.805, Atru.chr7.1864, Atru.chr8.1873, Atru.chr2.2467, Atru.chr3.1753,
Atru.chr5.3480, Atru.chr9.2053, Atru.chr8.2658, Atru.chr10.2128, Atru.chr3.253, Atru.chr6.50, Atru.chr11.159, Atru.chr11.2544, Atru.chr6.1487, Atru.chr5.3009, Atru.chr9.2372, Atru.chr2.1253, Atru.chr3.986, Atru.ctg24.19, Atru.chr13.1971, Atru.chr4.926, Atru.chr4.749, Atru.chr1.3590, Atru.chr9.1578_Atru.chr9.1579, Atru.chr7.1781, Atru.chr3.2797, Atru.chr8.1668, Atru.chr3.3489, Atru.chr3.2379, Atru.chr1.106,
Atru.chr2.3332, Atru.chr3.1967, Atru.chr6.1070, Atru.chr7.910, Atru.chr11.316, Atru.chr11.636, Atru.chr1.1399, Atru.chr12.1094, Atru.chr13.1646, Atru.chr6.1113, Atru.chr9.1660, Atru.chr1.2901, Atru.chr9.2054, Atru.chr6.3217, Atru.chr6.641, Atru.chr3.808, Atru.chr3.4205, Atru.chr11.438, Atru.chr1.2082, Atru.chr10.194, Atru.chr9.2217, Atru.chr2.923, Atru.chr12.2089, Atru.chr1.3805, Atru.chr5.294,
Atru.chr4.3097, Atru.chr6.387, Atru.chr10.2130, Atru.chr9.2060, Atru.chr5.3591, Atru.chr1.495, Atru.chr2.2606, Atru.chr11.315, Atru.chr1.319, Atru.chr8.512, Atru.chr4.1706, Atru.chr2.2215, Atru.chr13.1068, Atru.chr5.2724, Atru.chr2.773, Atru.chr4.925, Atru.chr1.3566, Atru.chr8.513, Atru.chr1.2736, Atru.chr9.1033, Atru.chr2.3738, Atru.chr1.1400, Atru.chr11.2210, Atru.chr3.3757, Atru.chr11.2392,
Atru.chr8.2469, Atru.chr4.1975, Atru.chr2.1379, Atru.chr13.254, Atru.chr5.2904, Atru.chr2.2019, Atru.chr10.1289, Atru.chr2.2983, Atru.chr1.1570, Atru.chr4.2788, Atru.chr1.539, Atru.chr3.3484, Atru.chr1.4045, Atru.chr12.981, Atru.chr8.969, Atru.chr3.991, Atru.chr12.1385, Atru.chr6.1765, Atru.chr1.3804, Atru.chr2.3006, Atru.chr2.927, Atru.chr8.911, Atru.chr3.1001_Atru.chr3.1002, Atru.chr10.885, Atru.chr10.1939,
Atru.chr2.2436, Atru.chr11.1038, Atru.chr3.993, Atru.chr2.3005, Atru.chr13.720, Atru.chr3.4153, Atru.chr1.898, Atru.chr13.698, Atru.chr9.892, Atru.chr10.2181, Atru.chr6.1485, Atru.chr12.2370, Atru.chr2.2442, Atru.chr4.2426, Atru.chr1.3141, Atru.chr6.2978, Atru.chr10.2182, Atru.chr7.1084, Atru.chr12.37, Atru.chr13.1069, Atru.chr11.54, Atru.chr2.2466, Atru.chr10.2127, Atru.chr2.2970, Atru.chr3.107,
Atru.chr6.1323, Atru.chr5.3223, Atru.chr2.1919, Atru.chr1.2390, Atru.chr6.73, Atru.chr13.1403, Atru.chr3.983, Atru.chr5.3041, Atru.chr9.2537, Atru.chr1.318

Enzyme classification > EC_2 transferases > EC_2.8 transferase transferring sulfur-containing group (13):
- Atru.chr1.3492
- Atru.chr11.34
- Atru.chr12.1075
- Atru.chr12.1076
- Atru.chr12.1240
- Atru.chr12.1241
- Atru.chr12.645
- Atru.chr12.672
- Atru.chr2.2238
- Atru.chr2.2241
- Atru.chr3.357
- Atru.chr5.3186
- Atru.chr6.2851

Identifier: 50.2
Parent bin: Enzyme classification
Child terms with annotated genes: Enzyme classification > EC_2 transferases > EC_2.1 transferase transferring one-carbon group (59); Enzyme classification > EC_2 transferases > EC_2.2 transferase transferring aldehyde or ketonic group (2); Enzyme classification > EC_2 transferases > EC_2.3 acyltransferase (42); Enzyme classification > EC_2 transferases > EC_2.4 glycosyltransferase (153); Enzyme classification > EC_2 transferases > EC_2.5 transferase transferring alkyl or aryl group, other than methyl group (14); Enzyme classification > EC_2 transferases > EC_2.6 transferase transferring nitrogenous group (1); Enzyme classification > EC_2 transferases > EC_2.7 transferase transferring phosphorus-containing group (210); Enzyme classification > EC_2 transferases > EC_2.8 transferase transferring sulfur-containing group (13)
